MapMan bin: Cellular respiration > oxidative phosphorylation > cytochrome c oxidase complex > core components > component COX6b
Species: Aegilops tauschii
Database: MapMan bin assignment (PLAZA 5.0)
Identifier: 2.4.5.1.7
Parent bin: Cellular respiration > oxidative phosphorylation > cytochrome c oxidase complex > core components

Genes assigned to this bin (2):
- AET2Gv20340400
- AET2Gv20794700
